A KEGG organism pathway
Organism: Cellulomonas flavigena (Prokaryotes > Bacteria > Actinomycetota > Cellulomonas)
Derived from the reference map by orthology, which does not show that the pathway is active here.

Reaction sequence 1
1. L-Glutamyl-tRNA(Glu) => (S)-4-Amino-5-oxopentanoate. L-Glutamyl-tRNA(Glu) + NADPH + H+ <=> (S)-4-Amino-5-oxopentanoate + tRNA(Glu) + NADP+ (R04109, EC 1.2.1.70). Catalysed by glutamyl-tRNA reductase: Cfla_3434.
2. (S)-4-Amino-5-oxopentanoate => 5-Aminolevulinate. 5-Aminolevulinate <=> (S)-4-Amino-5-oxopentanoate (R02272, EC 5.4.3.8). Catalysed by glutamate-1-semialdehyde 2,1-aminomutase: Cfla_3440.
3. 5-Aminolevulinate => Porphobilinogen. 2 5-Aminolevulinate <=> Porphobilinogen + 2 H2O (R00036, EC 4.2.1.24). Catalysed by porphobilinogen synthase: Cfla_3439.
4. Porphobilinogen => Hydroxymethylbilane. 4 Porphobilinogen + H2O <=> Hydroxymethylbilane + 4 Ammonia (R00084, EC 2.5.1.61). Catalysed by hydroxymethylbilane synthase: Cfla_3437.
5. Hydroxymethylbilane => Uroporphyrinogen III. Hydroxymethylbilane <=> Uroporphyrinogen III + H2O (R03165, EC 4.2.1.75). Catalysed by uroporphyrinogen-III synthase: Cfla_1775, Cfla_3438.
6. Uroporphyrinogen III => Coproporphyrinogen III. Uroporphyrinogen III <=> Coproporphyrinogen III + 4 CO2 (R03197, EC 4.1.1.37). Catalysed by uroporphyrinogen decarboxylase: Cfla_3435.
7. Coproporphyrinogen III => Coproporphyrin III. Coproporphyrinogen III + 3 Oxygen <=> Coproporphyrin III + 3 Hydrogen peroxide (R04178, EC 1.3.3.15). Catalysed by protoporphyrinogen/coproporphyrinogen III oxidase: Cfla_3436.
8. Coproporphyrin III => Fe-coproporphyrin III. Fe-coproporphyrin III + 2 H+ <=> Coproporphyrin III + Fe2+ (R11329, EC 4.99.1.9). Catalysed by protoporphyrin/coproporphyrin ferrochelatase: Cfla_2407.
9. Fe-coproporphyrin III => Heme. Fe-coproporphyrin III + 2 Hydrogen peroxide <=> Heme + 2 CO2 + 4 H2O (R11522, EC 1.3.98.5). Catalysed by hydrogen peroxide-dependent heme synthase: Cfla_2406.

Reaction sequence 2
1. L-Glutamyl-tRNA(Glu) => (S)-4-Amino-5-oxopentanoate. Reaction R04109 (Cfla_3434), as in step 1 of reaction sequence 1.
2. (S)-4-Amino-5-oxopentanoate => 5-Aminolevulinate. Reaction R02272 (Cfla_3440), as in step 2 of reaction sequence 1.
3. 5-Aminolevulinate => Porphobilinogen. Reaction R00036 (Cfla_3439), as in step 3 of reaction sequence 1.
4. Porphobilinogen => Hydroxymethylbilane. Reaction R00084 (Cfla_3437), as in step 4 of reaction sequence 1.
5. Hydroxymethylbilane => Uroporphyrinogen III. Reaction R03165 (Cfla_1775, Cfla_3438), as in step 5 of reaction sequence 1.
6. Uroporphyrinogen III => Precorrin 2. 2 S-Adenosyl-L-methionine + Uroporphyrinogen III <=> 2 S-Adenosyl-L-homocysteine + Precorrin 2 (R03194, EC 2.1.1.107). Catalysed by uroporphyrin-III C-methyltransferase / precorrin-2 dehydrogenase / sirohydrochlorin ferrochelatase: Cfla_1774, Cfla_1734.
7. Precorrin 2 => Sirohydrochlorin. Precorrin 2 + NAD+ <=> Sirohydrochlorin + NADH + H+ (R03947, EC 1.3.1.76). Catalysed by uroporphyrin-III C-methyltransferase / precorrin-2 dehydrogenase / sirohydrochlorin ferrochelatase: Cfla_1774, Cfla_1734.
8. Sirohydrochlorin => Siroheme. Siroheme + 2 H+ <=> Fe2+ + Sirohydrochlorin (R02864, EC 4.99.1.4). Catalysed by uroporphyrin-III C-methyltransferase / precorrin-2 dehydrogenase / sirohydrochlorin ferrochelatase: Cfla_1774, Cfla_1734.

Reaction sequence 3 (genes listed for only part of it)
1. L-Glutamate => L-Glutamyl-tRNA(Glu). tRNA(Glu) + L-Glutamate + ATP <=> L-Glutamyl-tRNA(Glu) + Diphosphate + AMP (R05578, EC 6.1.1.17). Catalysed by glutamyl-tRNA synthetase: Cfla_1202.
2. L-Glutamyl-tRNA(Glu) => (S)-4-Amino-5-oxopentanoate. Reaction R04109 (Cfla_3434), as in step 1 of reaction sequence 1.
3. (S)-4-Amino-5-oxopentanoate => 5-Aminolevulinate. Reaction R02272 (Cfla_3440), as in step 2 of reaction sequence 1.
4. 5-Aminolevulinate => Porphobilinogen. Reaction R00036 (Cfla_3439), as in step 3 of reaction sequence 1.
5. Porphobilinogen => Hydroxymethylbilane. Reaction R00084 (Cfla_3437), as in step 4 of reaction sequence 1.
6. Hydroxymethylbilane => Uroporphyrinogen III. Reaction R03165 (Cfla_1775, Cfla_3438), as in step 5 of reaction sequence 1.
7. Uroporphyrinogen III => Coproporphyrinogen III. Reaction R03197 (Cfla_3435), as in step 6 of reaction sequence 1.
8. Coproporphyrinogen III => Protoporphyrinogen IX. Reaction R03220 or R06895. No gene is listed for this step.
9. Protoporphyrinogen IX => Protoporphyrin. Protoporphyrinogen IX + 3 Oxygen <=> Protoporphyrin + 3 Hydrogen peroxide (R03222, EC 1.3.3.4). Catalysed by protoporphyrinogen/coproporphyrinogen III oxidase: Cfla_3436. Alternatively: Protoporphyrinogen IX + 3 Quinone <=> Protoporphyrin + 3 Hydroquinone (R09489, EC 1.3.5.3). Catalysed by menaquinone-dependent protoporphyrinogen oxidase: Cfla_2409, Cfla_2108.
10. Protoporphyrin => Heme. Protoporphyrin + Fe2+ <=> Heme + 2 H+ (R00310, EC 4.98.1.1). Catalysed by protoporphyrin/coproporphyrin ferrochelatase: Cfla_2407.

Further reactions
* Fe-coproporphyrin III => Heme. Fe-coproporphyrin III + 2 S-Adenosyl-L-methionine <=> Heme + 2 CO2 + 2 5'-Deoxyadenosine + 2 L-Methionine (R12002, EC 1.3.98.6). Catalysed by AdoMet-dependent heme synthase: Cfla_0999.
* Uroporphyrinogen I => Coproporphyrinogen I. Uroporphyrinogen I <=> Coproporphyrinogen I + 4 CO2 (R04972, EC 4.1.1.37). Catalysed by uroporphyrinogen decarboxylase: Cfla_3435.
* Heme => Heme O. Heme + H2O + trans,trans-Farnesyl diphosphate <=> Heme O + Diphosphate (R07411, EC 2.5.1.141). Catalysed by heme o synthase: Cfla_1933.
* Heme O => Heme A. Heme O + H2O + 2 Acceptor <=> Heme A + 2 Reduced acceptor (R07412, EC 1.17.99.9). Catalysed by heme a synthase: Cfla_1666.
* Heme => Biliverdin + Fe2+. Heme + 6 Reduced ferredoxin + 3 Oxygen + 6 H+ <=> Biliverdin + Fe2+ + CO + 6 Oxidized ferredoxin + 3 H2O (R11579, EC 1.14.15.20). Catalysed by heme oxygenase (biliverdin-producing, ferredoxin): Cfla_1054.

Compounds on the reference map, across all species
L-Glutamate; Heme; Glycine; L-Threonine; Cobamide coenzyme; 5-Aminolevulinate; Bilirubin; Biliverdin; Cytochrome c; Cob(II)alamin; Siroheme; Cob(I)alamin; Porphobilinogen; Aquacob(III)alamin; Hydroxymethylbilane; Uroporphyrinogen III; Protoporphyrinogen IX; Hemoglobin; Chlorophyllide; Protoporphyrin; Precorrin 2; Uroporphyrin III; 4,5-Dioxopentanoate; Cyanocobalamin; Protochlorophyllide; L-Glutamyl-tRNA(Glu); Transferrin[Fe(II)]2; Dimethylbenzimidazole; Transferrin[Fe(III)]2; (R)-1-Aminopropan-2-ol; Coproporphyrinogen III; Aminoimidazole ribotide; Magnesium protoporphyrin; (S)-4-Amino-5-oxopentanoate; D-1-Aminopropan-2-ol O-phosphate; Magnesium protoporphyrin monomethyl ester; N1-(5-Phospho-alpha-D-ribosyl)-5,6-dimethylbenzimidazole; Chlorophyll a; Chlorophyll b; Uroporphyrinogen I; Uroporphyrin I; Coproporphyrinogen I; Coproporphyrin I; Coproporphyrin III; Precorrin 3A; Cobyrinate; Cobinamide; alpha-Ribazole; Coenzyme F430; Sirohydrochlorin; Apoferritin; Apotransferrin; Oxyhemoglobin; Myoglobin; Cytochrome a; Catalase; Peroxidase; (3Z)-Phycocyanobilin; Bilirubin beta-diglucuronide; L-Urobilinogen; I-Urobilinogen; D-Urobilinogen; L-Urobilin; Urobilin; D-Urobilin; Pheophytin a; Bacteriopheophytin; (3Z)-Phycoerythrobilin; (3Z)-Phytochromobilin; Precorrin 6Y; Precorrin 6X; Hydrogenobyrinate; Precorrin 3B; Precorrin 4; Precorrin 8X; Precorrin 5; Hydrogenobyrinate a,c diamide; Cob(II)yrinate a,c diamide; Cob(I)yrinate a,c diamide; Adenosyl cobyrinate a,c diamide; Adenosyl cobyrinate hexaamide; Adenosyl cobinamide; Adenosyl cobinamide phosphate; Adenosine-GDP-cobinamide; Bacteriochlorophyll a; Bacteriochlorophyll b; Cobalt-sirohydrochlorin; Cobalt-precorrin 4; Cobalt-precorrin 6; Cobalt-dihydro-precorrin 6; Cobalt-precorrin 8; 15,16-Dihydrobiliverdin; 13(1)-Hydroxy-magnesium-protoporphyrin IX 13-monomethyl ester; 13(1)-Oxo-magnesium-protoporphyrin IX 13-monomethyl ester; Divinylprotochlorophyllide; Divinyl chlorophyllide a; Divinylchlorophyll a; Zn-Bacteriochlorophyll a; L-Threonine O-3-phosphate; Fe2+; Fe3+; Heme A; Heme O; Cobalt-precorrin 5A; Cobalt-precorrin 5B; Cobalt-precorrin 7; 7(1)-Hydroxychlorophyllide a; Chlorophyllide b; Cobalt-factor III; Pheophorbide a; Red chlorophyll catabolite; Pyropheophorbide a; Primary fluorescent chlorophyll catabolite; 7(1)-Hydroxychlorophyll a; 3-Vinylbacteriochlorophyllide a; 3-Hydroxyethylbacteriochlorophyllide a; 3-Hydroxyethylchlorophyllide a; Bacteriochlorophyllide a; Bacteriochlorophyllide b; 8-Ethyl-12-methyl-3-vinylbacteriochlorophyllide d; Bacteriochlorophyllide d; Bacteriochlorophyllide c; Bacteriochlorophyll d; Bacteriochlorophyll c; Ferritin; 5-Oxo-delta-bilirubin; Geranylgeranyl bacteriochlorophyllide a; Fe-coproporphyrin III; 8,12-Diethyl-3-vinylbacteriochlorophyllide d; 12-Ethyl-8-propyl-3-vinylbacteriochlorophyllide d; 12-Ethyl-8-isobutyl-3-vinylbacteriochlorophyllide d; 8-Ethyl-12-methylbacteriochlorophyllide d; 8,12-Diethylbacteriochlorophyllide d; 12-Ethyl-8-propylbacteriochlorophyllide d; 12-Ethyl-8-isobutylbacteriochlorophyllide d; Geranylgeranyl bacteriochlorophyllide b; Nickel-sirohydrochlorin; Nickel-sirohydrochlorin a,c-diamide; 15,17(3)-Seco-F430-17(3)-acid; Bacteriochlorophyllide e; Biliverdin-IX-delta; Biliverdin-IX-beta; 5-Hydroxybenzimidazole; 12,18-Didecarboxysiroheme; Dihydro-heme d1; Heme d1; 5-Methoxybenzimidazole; 5-Methoxy-6-methylbenzimidazole

This pathway is Porphyrin metabolism - Cellulomonas flavigena.
KEGG pathway cfl00860
Class: Metabolism > Metabolism of cofactors and vitamins

Porphyrins are a group of chemical compounds with the backbone ring structure consisting of four linked pyrrole units. Metal complexes of porphyrins, as well as those of corrinoids with the one-carbon shorter ring structure, play important biological roles. They include iron-containing heme, magnesium-containing chlorophyll, nickel-containing coenzyme F430 and cobalt-containing cobamide (such as vitamin B12 coenzyme) as shown in this map.

Modules complete in this genome
* Siroheme biosynthesis, glutamyl-tRNA => siroheme (M00846)
* Heme biosynthesis, bacteria, glutamyl-tRNA => coproporphyrin III => heme (M00926)

Related pathways
* Purine metabolism; Alanine, aspartate and glutamate metabolism; Glycine, serine and threonine metabolism; Riboflavin metabolism
